EMBL GEMs Bifidobacterium magnum LMG 11591: Aromatic Compounds Degradation, B Ketoadipate pathway
Organism: Bifidobacterium magnum LMG 11591
5 reactions and 2 genes.
The model file names no subsystems; reactions are grouped by the subsystem or pathway that their identifiers have in BiGG, VMH, KEGG or MetaCyc, so a group may be only a fragment of its pathway.

1. Dehydroshikimate dehydratase (DHSKDH), EC 4.2.1.118
   3-Dehydroshikimate => H2O + 3,4-Dihydroxybenzoate  (cytosol)

2. Protocatechuate 3 4 dioxygenase (PCADYOX), EC 1.13.11.3
   O2 + 3,4-Dihydroxybenzoate => 2 H+ + Cis,cis-Butadiene-1,2,4-tricarboxylate  (cytosol)

3. MUCCY kt (MUCCY_kt), EC 5.5.1.2
   H+ + Cis,cis-Butadiene-1,2,4-tricarboxylate => 4-Carboxymuconolactone  (cytosol)

4. 4CMLCL kt (4CMLCL_kt), EC 4.1.1.44
   H+ + 4-Carboxymuconolactone => CO2 + 5-Oxo-4,5-dihydrofuran-2-acetate  (cytosol)
   Genes: WP_022859717.1

5. 3-oxoadipate enol-lactone hydrolase (OXOAEL), EC 3.1.1.24
   H2O + 5-Oxo-4,5-dihydrofuran-2-acetate => H+ + 3-Oxoadipate  (cytosol)
   Genes: WP_022859836.1

Genes: WP_022859717.1, WP_022859836.1